One subsystem of Chlorella Ohadii GEM (fayazsoleymani/c_ohadii_GEM), a genome-scale metabolic model of Chlorella ohadii: 4 reactions and 6 genes.
The model file names no subsystems; reactions are grouped by the subsystem or pathway that their identifiers have in BiGG, VMH, KEGG or MetaCyc, so a group may be only a fragment of its pathway.

- precorrin-1 [mitochondrion] + S-adenosyl-L-methionine [mitochondrion] + 0.000111462 prot_KAI7840764.1 [0] -> precorrin-2 [mitochondrion] + S-adenosyl-L-homocysteine [mitochondrion]. uroporphyrinogen-III (C7)-methyltransferase;uroporphyrin-III (C7)-methyltransferase;S-adenosyl-L-methionine:precorrin-1 C-methyltransferase, encoded by KAI7839770.1.
- L-methionyl-L-cysteinyl-Protein + H2O -> N-terminal-L-cysteine + L-methionine in the cytoplasm. methionine aminopeptidase (EC 3.4.11.18), encoded by KAI7837907.1 or KAI7839261.1 or KAI7844286.1.
- 2 FERROCYTOCHROME-B5 + 2 H+ + oxygen + CPD3DJ-82 -> 2 FERRICYTOCHROME-B5 + N-Acylsphingosine + 2 H2O in the endoplasmicReticulum. dihydroceramide 4-desaturase;N-acylsphinganin 4-desaturase (EC 1.14.19.17), encoded by KAI7840390.1.
- acetyl-CoA + L-methionyl-L-glutaminyl-Protein -> CoA + N-Ac-L-methionyl-L-glutaminyl-Protein + H+ in the cytoplasm. N-terminal methionine Nalpha-acetyltransferase (EC 2.3.1.254), encoded by KAI7837691.1.

Genes: KAI7839770.1, KAI7837907.1, KAI7839261.1, KAI7844286.1, KAI7840390.1, KAI7837691.1

Subsystem: factor 430 biosynthesis